A KEGG organism pathway
Organism: Pseudothermotoga hypogea (Prokaryotes > Bacteria > Thermotogota > Pseudothermotoga)
Derived from the reference map by orthology, which does not show that the pathway is active here.

## Reactions
- Phenylpyruvate <=> L-Phenylalanine. L-Phenylalanine + 2-Oxoglutarate <=> Phenylpyruvate + L-Glutamate (R00694, EC 2.6.1.1, 2.6.1.9). Catalysed by aspartate aminotransferase: AJ81_00315, AJ81_06825; histidinol-phosphate aminotransferase: AJ81_01210.
- 2-Phenylacetamide => Phenylacetic acid. 2-Phenylacetamide + H2O <=> Phenylacetic acid + Ammonia (R02540, EC 3.5.1.4). Catalysed by amidase: AJ81_01240.

## Compounds on the reference map, across all species
Pyruvate; Acetyl-CoA; Succinate; L-Phenylalanine; L-Tyrosine; Acetaldehyde; Succinyl-CoA; Fumarate; Phenylpyruvate; trans-Cinnamate; Benzoyl-CoA; Phenylacetyl-CoA; 2-Hydroxy-2,4-pentadienoate; Phenylacetaldehyde; 4-Hydroxyphenylacetate; 3-(2-Hydroxyphenyl)propanoate; trans-2-Hydroxycinnamate; alpha-Oxo-benzeneacetic acid; 3-Oxoadipyl-CoA; D-Phenylalanine; 2-Phenylacetamide; 2-Hydroxy-3-phenylpropenoate; N-Acetyl-L-phenylalanine; 4-Hydroxy-2-oxopentanoate; 3-(2,3-Dihydroxyphenyl)propanoate; Phenylacetylglutamine; 2-Hydroxy-6-oxonona-2,4-diene-1,9-dioate; Phenethylamine; 3-Hydroxyphenylacetate; Phenylacetylglycine; Phenyllactate; Phenylpropanoate; 2-Hydroxyphenylacetate; Phenylethyl alcohol; 2,6-Dihydroxyphenylacetate; Phenylacetic acid; 3-(3-Hydroxyphenyl)propanoic acid; cis-3-(Carboxy-ethyl)-3,5-cyclo-hexadiene-1,2-diol; trans-3-Hydroxycinnamate; cis-3-(3-Carboxyethenyl)-3,5-cyclohexadiene-1,2-diol; trans-2,3-Dihydroxycinnamate; 2-Hydroxy-6-ketononatrienedioate; 5-Carboxy-2-pentenoyl-CoA; (3S)-3-Hydroxyadipyl-CoA; Phenylglyoxylyl-CoA; 3-Oxo-5,6-dehydrosuberyl-CoA; 3-Oxo-5,6-dehydrosuberyl-CoA semialdehyde; 2-Oxepin-2(3H)-ylideneacetyl-CoA; 2-(1,2-Epoxy-1,2-dihydrophenyl)acetyl-CoA; Polyporic acid

Name of this pathway: Phenylalanine metabolism - Pseudothermotoga hypogea
KEGG pathway phy00360
Class: Metabolism > Amino acid metabolism

## Related pathways
- Glycolysis / Gluconeogenesis; Citrate cycle (TCA cycle); Tyrosine metabolism; Benzoate degradation; Phenylalanine, tyrosine and tryptophan biosynthesis; Styrene degradation
